Organism: Desulforamulus aeronauticus DSM 10349. Proteins placed by automatic annotation (unreviewed entries).

Other members. Genes: lspA (SAMN02745123_00197, A0A1M6NL64)

Pathway: lipoprotein biosynthesis (signal peptide cleavage) (protein modification) in Desulforamulus aeronauticus DSM 10349.
